One subsystem of Gut microbiome atlas model msp_0961, a genome-scale metabolic model of unclassified Clostridiales 2 (metagenomic species pangenome msp_0961): 5 reactions.
The model file names no subsystems; reactions are grouped by the subsystem or pathway that their identifiers have in BiGG, VMH, KEGG or MetaCyc, so a group may be only a fragment of its pathway.

reaction | equation | compartment | EC | gene rule | PMID
acetaldehyde:NAD+ oxidoreductase (CoA-acetylating) | NAD + CoA + Acetaldehyde → NADH + Acetyl-CoA + H+ | cytosol | 1.2.1.10 | - | -
L-Phenylalanine:2-oxoglutarate aminotransferase | 2-Oxoglutarate + L-Phenylalanine ⇌ L-Glutamate + Phenylpyruvate | cytosol | 2.6.1.1, 2.6.1.1, 2.6.1.9, 2.6.1.5, 2.6.1.57, 2.6.1.58, 2.6.1.9 | - | -
Succinyl-CoA:acetyl-CoA C-acyltransferase | CoA + 3-Oxoadipyl-CoA → Acetyl-CoA + Succinyl-CoA | cytosol | 2.3.1.16, 2.3.1.174 | - | -
N-Benzoylglycine amidohydrolase | H2O + Hippurate ⇌ Glycine + Benzoate | cytosol | 3.5.1.32 | - | -
S-Adenosyl-L-methionine:caffeoyl-CoA 3-O-methyltransferase | S-Adenosyl-L-methionine + Caffeoyl-CoA → S-Adenosyl-homocysteine + H+ + Feruloyl-CoA | cytosol | 2.1.1.104 | - | -

Subsystem: Phenylalanine metabolism